UDP-N-acetyl-alpha-D-glucosamine biosynthesis in Phaeobacter gallaeciensis

Class: Nucleotide-sugar biosynthesis. Proteins placed by automatic annotation (unreviewed entries).

Sub-pathway: UDP-N-acetyl-alpha-D-glucosamine from N-acetyl-alpha-D-glucosamine 1-phosphate
Step 1 of 1: UDP-N-acetylglucosamine diphosphorylase (EC 2.7.7.23); glucosamine-1-phosphate N-acetyltransferase (EC 2.3.1.157). Genes: glmU (JL2886_03576, A0A1B0ZWD0)
  N-acetyl-alpha-D-glucosamine 1-phosphate + UTP + H(+) = UDP-N-acetyl-alpha-D-glucosamine + diphosphate [RHEA:13509]
  alpha-D-glucosamine 1-phosphate + acetyl-CoA = N-acetyl-alpha-D-glucosamine 1-phosphate + CoA + H(+) [RHEA:13725]
